Organism: Frischella perrara. Proteins placed by automatic annotation (unreviewed entries).

Sub-pathway: D-glyceraldehyde 3-phosphate and glycerone phosphate from D-glucose
Step 2 of 4: glucose-6-phosphate isomerase (EC 5.3.1.9). Genes: pgi (FPB0191_00087, A0A0A7RXK0)
  alpha-D-glucose 6-phosphate = beta-D-fructose 6-phosphate [RHEA:11816]
Step 3 of 4: 6-phosphofructokinase (EC 2.7.1.11). Genes: pfkA (FPB0191_00058, A0A0A7S3V5)
  beta-D-fructose 6-phosphate + ATP = beta-D-fructose 1,6-bisphosphate + ADP + H(+) [RHEA:16109]
Step 4 of 4: fructose-bisphosphate aldolase (EC 4.1.2.13). Genes: FPB0191_02249 (A0A0A7S3P9)
  beta-D-fructose 1,6-bisphosphate = D-glyceraldehyde 3-phosphate + dihydroxyacetone phosphate [RHEA:14729]

Sub-pathway: D-glyceraldehyde 3-phosphate from glycerone phosphate
Step 1 of 1: triose-phosphate isomerase (EC 5.3.1.1). Genes: tpiA (FPB0191_00751, A0A0A7RZ28)
  D-glyceraldehyde 3-phosphate = dihydroxyacetone phosphate [RHEA:18585]

Sub-pathway: pyruvate from D-glyceraldehyde 3-phosphate
Step 2 of 5: phosphoglycerate kinase (EC 2.7.2.3). Genes: pgk (FPB0191_02250, A0A0A7S3I7)
  (2R)-3-phosphoglycerate + ATP = (2R)-3-phospho-glyceroyl phosphate + ADP [RHEA:14801]
Step 3 of 5: phosphoglycerate mutase (2,3-diphosphoglycerate-dependent) (EC 5.4.2.11); phosphoglycerate mutase (2,3-diphosphoglycerate-independent) (EC 5.4.2.12). Genes: gpmA (FPB0191_00868, A0A0A7RZG9), gpmI (FPB0191_00191, A0A0A7RZL5)
  (2R)-2-phosphoglycerate = (2R)-3-phosphoglycerate [RHEA:15901]
Step 4 of 5: phosphopyruvate hydratase (EC 4.2.1.11). Genes: eno (FPB0191_00506, A0A0A7S0G9)
  (2R)-2-phosphoglycerate = phosphoenolpyruvate + H2O [RHEA:10164]
Step 5 of 5: pyruvate kinase (EC 2.7.1.40). Genes: FPB0191_01187 (A0A0A7S6Z3)
  pyruvate + ATP = phosphoenolpyruvate + ADP + H(+) [RHEA:18157]

Pathway: glycolysis (carbohydrate degradation) in Frischella perrara.
